Pyridoxal phosphate biosynthesis in Desulfolithobacter dissulfuricans GF1

Genome GCF_025998535.1 (Thermodesulfobacteriota); 3 of 8 orthologous groups present.

- dxs, Deoxyxylulose-5-phosphate synthase (COG1154; EC 2.2.1.7): GF1_RS06610 (WP_267928831.1, 637 aa)
  D-glyceraldehyde 3-phosphate + pyruvate + H(+) = 1-deoxy-D-xylulose 5-phosphate + CO2
- pdxA, 4-hydroxy-L-threonine phosphate dehydrogenase PdxA (COG1995; EC 1.1.1.262): GF1_RS07765 (WP_267929121.1, 356 aa)
  4-(phosphooxy)-L-threonine + NAD(+) = 3-amino-2-oxopropyl phosphate + CO2 + NADH
- pdxJ, Pyridoxine 5'-phosphate synthase PdxJ (COG0854; EC 2.6.99.2): GF1_RS05865 (WP_267928705.1, 394 aa)
  3-amino-2-oxopropyl phosphate + 1-deoxy-D-xylulose 5-phosphate = pyridoxine 5'-phosphate + phosphate + 2 H2O + H(+)
Not found in this genome: PdxB (COG1052), pdxK (COG2240), pdxH (COG0259), SNZ1 (COG0214), SNZ2 (COG0311)
